D-alanine biosynthesis in Agreia pratensis

Class: Amino-acid biosynthesis. Proteins placed by automatic annotation (unreviewed entries).

Sub-pathway: D-alanine from L-alanine
Step 1 of 1: alanine racemase (EC 5.1.1.1). Genes: SAMN06296010_1759 (A0A1X7JTG0)
  L-alanine = D-alanine [RHEA:20249]
